Organism: Methyloceanibacter caenitepidi. Proteins placed by automatic annotation (unreviewed entries).

Sub-pathway: UDP from UMP (UMPK route)
Step 1 of 1: UMP kinase (EC 2.7.4.22). Genes: pyrH (GL4_2092, A0A0A8K3Q0)
  UMP + ATP = UDP + ADP [RHEA:24400]

Sub-pathway: CTP from UDP
Step 2 of 2: CTP synthase (glutamine hydrolyzing) (EC 6.3.4.2). Genes: pyrG (GL4_2119, A0A0A8K4T4)
  UTP + L-glutamine + ATP + H2O = CTP + L-glutamate + ADP + phosphate + 2 H(+) [RHEA:26426]
  L-glutamine + H2O = L-glutamate + NH4(+) [RHEA:15889]
  UTP + NH4(+) + ATP = CTP + ADP + phosphate + 2 H(+) [RHEA:16597]

Pathway: CTP biosynthesis via de novo pathway (pyrimidine metabolism) in Methyloceanibacter caenitepidi.
